Regulon: Pavir.1NG532800 targets (part 2 of 2)
Species: Panicum virgatum
Database: PlantRegMap

Genes with the motif in their promoter, continued:
Pavir.5NG627600, Pavir.9NG576300, Pavir.2KG431600, Pavir.2NG590600, Pavir.9NG427100, Pavir.6NG321300, Pavir.1NG158700, Pavir.1NG461100, Pavir.5KG274600, Pavir.J562500, Pavir.7KG390000, Pavir.7NG256500, Pavir.1KG015100, Pavir.2KG553800, Pavir.1KG047500, Pavir.3KG194800, Pavir.4NG196300, Pavir.9NG197500, Pavir.4NG123600, Pavir.1KG086600, Pavir.5KG115400, Pavir.4NG009700, Pavir.7KG127200, Pavir.9NG293600, Pavir.J555600,
Pavir.5KG296200, Pavir.J314400, Pavir.5KG244900, Pavir.3NG244600, Pavir.1KG540500, Pavir.4KG280000, Pavir.2NG614900, Pavir.4KG000800, Pavir.5KG194400, Pavir.5NG529400, Pavir.2KG012600, Pavir.6NG362200, Pavir.3KG015100, Pavir.9NG526000, Pavir.9KG333200, Pavir.9NG260600, Pavir.3NG193500, Pavir.9NG073800, Pavir.1KG485700, Pavir.1NG272300, Pavir.9NG606700, Pavir.2KG565900, Pavir.6KG106700, Pavir.4NG184800, Pavir.J274400,
Pavir.8KG167400, Pavir.2KG233500, Pavir.4KG340700, Pavir.6KG410200, Pavir.6NG207100, Pavir.J672800, Pavir.2KG467600, Pavir.2KG039200, Pavir.8NG288800, Pavir.9NG152600, Pavir.3KG206100, Pavir.6NG249800, Pavir.5NG536100, Pavir.8NG335200, Pavir.J537000, Pavir.6NG307900, Pavir.2NG623800, Pavir.7NG164000, Pavir.1KG097100, Pavir.J086300, Pavir.8KG181600, Pavir.6NG142200, Pavir.4NG118300, Pavir.2KG196900, Pavir.4KG105800,
Pavir.5NG372500, Pavir.2NG240900, Pavir.6KG294000, Pavir.7NG439000, Pavir.9KG351200, Pavir.5KG242800, Pavir.4KG281800, Pavir.9KG076800, Pavir.8KG389100, Pavir.9NG209400, Pavir.3KG575900, Pavir.8KG255500, Pavir.9KG001400, Pavir.7NG215100, Pavir.5NG486300, Pavir.4NG031800, Pavir.1KG018900, Pavir.5NG153500, Pavir.1KG202900, Pavir.1KG083200, Pavir.5NG427900, Pavir.6KG371800, Pavir.5KG174100, Pavir.7NG302500, Pavir.5NG506900,
Pavir.5NG635200, Pavir.6NG202900, Pavir.7KG202900, Pavir.5KG043700, Pavir.1KG426700, Pavir.8KG362600, Pavir.6KG405300, Pavir.J443300, Pavir.7KG422500, Pavir.J286500, Pavir.5NG473000, Pavir.6KG100000, Pavir.2NG489000, Pavir.5KG063500, Pavir.8KG125600, Pavir.2NG642600, Pavir.J077900, Pavir.1NG559300, Pavir.J638700, Pavir.7NG204400, Pavir.9KG186600, Pavir.9NG505200, Pavir.1KG251700, Pavir.1NG029200, Pavir.8KG389900,
Pavir.5NG505000, Pavir.4NG260900, Pavir.1NG219100, Pavir.3KG352200, Pavir.9KG622200, Pavir.4NG055400, Pavir.7KG373900, Pavir.J065400, Pavir.3KG037400, Pavir.7KG094800, Pavir.5KG331400, Pavir.1NG045000, Pavir.9NG629100, Pavir.1KG494400, Pavir.2KG147800, Pavir.4KG041000, Pavir.2KG202900, Pavir.3KG062500, Pavir.9NG317500, Pavir.7NG082300, Pavir.3KG138600, Pavir.6KG002400, Pavir.1NG549400, Pavir.4NG218300, Pavir.3NG034600,
Pavir.5NG224200, Pavir.6KG147700, Pavir.5NG336100, Pavir.3NG228400, Pavir.6NG130500, Pavir.9NG334100, Pavir.9KG215800, Pavir.6KG403800, Pavir.7KG122300, Pavir.9NG008600, Pavir.8KG018300, Pavir.5KG107100, Pavir.2KG110400, Pavir.8KG377600, Pavir.4KG074700, Pavir.5NG336500, Pavir.9NG442100, Pavir.4KG298900, Pavir.6NG213600, Pavir.J145900, Pavir.8KG295800, Pavir.5NG485000, Pavir.9KG289700, Pavir.5NG562000, Pavir.1NG378700,
Pavir.J431300, Pavir.4KG152200, Pavir.7NG375400, Pavir.9NG058000, Pavir.8NG319000, Pavir.4KG187300, Pavir.8KG189500, Pavir.2NG433700, Pavir.8NG078700, Pavir.6NG304000, Pavir.7NG416400, Pavir.5NG636000, Pavir.3KG277400, Pavir.3NG089300, Pavir.8KG042700, Pavir.8KG396200, Pavir.6KG236000, Pavir.1KG351100, Pavir.1KG252600, Pavir.7NG195900, Pavir.5KG165300, Pavir.2NG309700, Pavir.J117200, Pavir.7NG438700, Pavir.9KG288000,
Pavir.9NG442900, Pavir.9NG372100, Pavir.1KG361900, Pavir.3KG360800, Pavir.2KG318200, Pavir.J694500, Pavir.3KG125300, Pavir.3KG186300, Pavir.6KG035600, Pavir.5KG236600, Pavir.J519000, Pavir.1KG229700, Pavir.8KG089200, Pavir.J631300, Pavir.1KG216400, Pavir.5NG117700, Pavir.1NG449800, Pavir.8KG097200, Pavir.2NG306700, Pavir.1NG252700, Pavir.9NG743800, Pavir.7KG322500, Pavir.5KG246000, Pavir.7NG292300, Pavir.5KG132000,
Pavir.7NG247000, Pavir.5KG539400, Pavir.3KG095000, Pavir.6KG242000, Pavir.9NG474400, Pavir.7KG321100, Pavir.9NG485400, Pavir.2NG371500, Pavir.3KG448600, Pavir.5KG766800, Pavir.3KG305200, Pavir.1NG288800, Pavir.2KG223800, Pavir.4NG072100, Pavir.2KG026500, Pavir.3KG266700, Pavir.2NG151600, Pavir.9KG409600, Pavir.2NG524400, Pavir.5KG515800, Pavir.7NG136100, Pavir.9NG455800, Pavir.3NG208900, Pavir.5NG640000, Pavir.1KG080400,
Pavir.J630500, Pavir.8NG124500, Pavir.4NG320400, Pavir.1NG139000, Pavir.3NG111100, Pavir.9NG037600, Pavir.2NG416100, Pavir.1NG227700, Pavir.5KG495500, Pavir.2NG560900, Pavir.9NG738300, Pavir.4KG303500, Pavir.6KG229400, Pavir.5NG640700, Pavir.5KG752400, Pavir.5NG144300, Pavir.4KG093800, Pavir.7NG280900, Pavir.4KG224500, Pavir.6KG136000, Pavir.8KG242600, Pavir.5NG438600, Pavir.4NG299600, Pavir.5KG218600, Pavir.7NG253800,
Pavir.7KG169400, Pavir.6KG218300, Pavir.5KG771700, Pavir.8KG115200, Pavir.4NG320300, Pavir.6KG354500, Pavir.1NG381300, Pavir.5KG412000, Pavir.3KG561700, Pavir.1NG182700, Pavir.7NG001300, Pavir.3KG102200, Pavir.5KG140000, Pavir.J610100, Pavir.5NG286100, Pavir.3KG375300, Pavir.2KG180300, Pavir.2NG282200, Pavir.9NG472100, Pavir.3NG087700, Pavir.1KG266600, Pavir.7NG161700, Pavir.1KG408700, Pavir.1NG147200, Pavir.2NG470600,
Pavir.2NG094600, Pavir.5KG244800, Pavir.6NG294600, Pavir.9KG516700, Pavir.2KG233200, Pavir.5KG313300, Pavir.6NG137100, Pavir.2KG297500, Pavir.4KG210400, Pavir.5NG078900, Pavir.1KG074600, Pavir.9NG292600, Pavir.4NG154800, Pavir.2NG268900, Pavir.9NG427500, Pavir.4NG018900, Pavir.5KG002500, Pavir.5KG692900, Pavir.7KG302500, Pavir.9KG364100, Pavir.J144700, Pavir.9KG494900, Pavir.9NG377500, Pavir.J196900, Pavir.4KG342800,
Pavir.8NG314000, Pavir.7KG022300, Pavir.7KG129000, Pavir.3NG221200, Pavir.2NG233600, Pavir.1NG056700, Pavir.5KG344900, Pavir.1NG066300, Pavir.5KG130100, Pavir.5KG623800, Pavir.7KG194000, Pavir.7NG136000, Pavir.4NG326400, Pavir.3KG160000, Pavir.7KG339100, Pavir.1NG443900, Pavir.6KG179800, Pavir.9NG847300, Pavir.2NG017100, Pavir.5KG705400, Pavir.4NG309900, Pavir.1NG435100, Pavir.7KG432400, Pavir.3NG241000, Pavir.2KG020800,
Pavir.1KG239700, Pavir.2NG009100, Pavir.4KG018800, Pavir.9NG326200, Pavir.7NG167200, Pavir.2KG498700, Pavir.2NG427500, Pavir.8KG357500, Pavir.9KG123700, Pavir.8NG265100, Pavir.5KG759500, Pavir.9NG821500, Pavir.4KG264400, Pavir.5NG582900, Pavir.2NG406900, Pavir.1NG006400, Pavir.9KG611100, Pavir.4KG388100, Pavir.1KG216200, Pavir.6NG006000, Pavir.3KG564700, Pavir.4KG209000, Pavir.2KG105700, Pavir.2NG331100, Pavir.5NG063600,
Pavir.7NG202300, Pavir.5KG227100, Pavir.1NG242700, Pavir.3NG196300, Pavir.J398000, Pavir.4KG266000, Pavir.8KG020800, Pavir.1NG561100, Pavir.3KG470300, Pavir.4KG154400, Pavir.2NG645700, Pavir.J606100, Pavir.2NG036300, Pavir.6NG252800, Pavir.7KG207000, Pavir.1NG493700, Pavir.6NG104100, Pavir.3KG077000, Pavir.9KG085600, Pavir.4KG028900, Pavir.2NG181700, Pavir.6KG134400, Pavir.8KG273400, Pavir.5KG698500, Pavir.4NG294300,
Pavir.2NG324200, Pavir.5KG748500, Pavir.5KG551700, Pavir.1KG378800, Pavir.5KG094000, Pavir.6NG262200, Pavir.1KG320300, Pavir.1KG001200, Pavir.4KG005600, Pavir.9KG093900, Pavir.4KG105000, Pavir.2KG367300, Pavir.8NG252800, Pavir.3KG177300, Pavir.6KG357800, Pavir.2NG646300, Pavir.4NG128900, Pavir.4NG029500, Pavir.5NG236800, Pavir.6NG324400, Pavir.4NG132100, Pavir.4KG059700, Pavir.5NG135900, Pavir.4KG133800, Pavir.5NG602600,
Pavir.9NG199800, Pavir.9NG381000, Pavir.2KG229700, Pavir.2KG057500, Pavir.2KG499100, Pavir.5NG529800, Pavir.7NG228300, Pavir.5KG769500, Pavir.3NG028500, Pavir.8NG074900, Pavir.2NG363900, Pavir.6KG162600, Pavir.4KG313500, Pavir.3KG254200, Pavir.2NG228800, Pavir.4KG118900, Pavir.J616800, Pavir.3KG308900, Pavir.5KG549200, Pavir.5KG147800, Pavir.2KG132800, Pavir.1NG472200, Pavir.8NG242000, Pavir.5KG330700, Pavir.4NG155200,
Pavir.2NG014500, Pavir.4KG235700, Pavir.2NG206000, Pavir.5NG324800, Pavir.7KG076400, Pavir.3KG012800, Pavir.6NG281600, Pavir.5KG403500, Pavir.2NG524700, Pavir.9KG130600, Pavir.9KG351000, Pavir.7KG162700, Pavir.3NG098700, Pavir.1NG554100, Pavir.6KG125500, Pavir.6NG260900, Pavir.5NG486800, Pavir.6KG179200, Pavir.4KG124000, Pavir.4KG101400, Pavir.J290400, Pavir.1KG040800, Pavir.4KG169800, Pavir.1NG042900, Pavir.5KG021200,
Pavir.7NG035800, Pavir.9KG407700, Pavir.7NG179700, Pavir.1NG142500, Pavir.6KG080400, Pavir.J131800, Pavir.5NG121000, Pavir.7NG314400, Pavir.J767500, Pavir.1KG132700, Pavir.J680100, Pavir.2KG202100, Pavir.4KG350400, Pavir.7NG011800, Pavir.J366000, Pavir.1NG105500, Pavir.6NG206300, Pavir.5KG465800, Pavir.4NG240700, Pavir.9NG365100, Pavir.9NG842000, Pavir.8KG125200, Pavir.2NG628100, Pavir.2NG014600, Pavir.7NG293100,
Pavir.7NG169300, Pavir.2KG270700, Pavir.8NG028200, Pavir.9NG188700, Pavir.5KG610900, Pavir.J229100, Pavir.2KG180900, Pavir.8NG068600, Pavir.9NG144800, Pavir.2NG255600, Pavir.1KG400500, Pavir.7NG166600, Pavir.5KG602800, Pavir.1NG381700, Pavir.7NG080800, Pavir.2NG024300, Pavir.5KG542500, Pavir.3KG305800, Pavir.9KG190400, Pavir.6KG188200, Pavir.3KG219600, Pavir.5KG075400, Pavir.1NG553100, Pavir.9KG011200, Pavir.6NG129100,
Pavir.9KG039400, Pavir.4NG252700, Pavir.5NG259800, Pavir.6KG226200, Pavir.J644800, Pavir.2NG305700, Pavir.3NG091300, Pavir.3KG481900, Pavir.5KG632800, Pavir.3NG090800, Pavir.9NG273700, Pavir.1KG181900, Pavir.3NG282500, Pavir.9NG139500, Pavir.2KG038100, Pavir.1KG273000, Pavir.1NG458400, Pavir.2NG012600, Pavir.5KG018600, Pavir.8KG149900, Pavir.5NG641700, Pavir.9NG374800, Pavir.J622100, Pavir.3KG415700, Pavir.6KG414900,
Pavir.1KG539000, Pavir.9NG371600, Pavir.1NG475400, Pavir.2NG614500, Pavir.5KG597500, Pavir.J470800, Pavir.2NG239100, Pavir.9KG554900, Pavir.2NG552400, Pavir.9NG584100, Pavir.9KG082400, Pavir.4KG412000, Pavir.8NG334500, Pavir.4KG123700, Pavir.2NG022000, Pavir.5KG125900, Pavir.3NG245500, Pavir.8NG227000, Pavir.3KG431900, Pavir.9KG518800, Pavir.8NG232900, Pavir.9KG338700, Pavir.9NG652800, Pavir.2NG501000, Pavir.8KG162700,
Pavir.9KG095400, Pavir.7KG159900, Pavir.3NG289500, Pavir.5KG328300, Pavir.2KG386900, Pavir.1NG238400, Pavir.5NG069700, Pavir.7KG218300, Pavir.9NG196900, Pavir.2NG197000, Pavir.2NG603800, Pavir.3KG555500, Pavir.8KG070600, Pavir.3KG149500, Pavir.5NG508600, Pavir.9NG665700, Pavir.1KG208300, Pavir.1KG188500, Pavir.3NG245600, Pavir.3NG159000, Pavir.1KG111300, Pavir.1NG391300, Pavir.5KG191600, Pavir.9NG428000, Pavir.1NG425200,
Pavir.1NG396100, Pavir.2KG155800, Pavir.5KG072600, Pavir.5NG570400, Pavir.5KG581500, Pavir.6KG362700, Pavir.4KG195200, Pavir.1NG128200, Pavir.9KG118300, Pavir.J043500, Pavir.6NG297700, Pavir.1NG392300, Pavir.7NG280800, Pavir.4KG083000, Pavir.6NG094600, Pavir.4NG173100, Pavir.6NG162400, Pavir.4NG334200, Pavir.5KG297800, Pavir.5KG674000, Pavir.1KG167700, Pavir.6KG004200, Pavir.5NG004700, Pavir.4NG186500, Pavir.1NG412600,
Pavir.4NG161800, Pavir.9NG363700, Pavir.6NG297000, Pavir.3KG473600, Pavir.5KG444800, Pavir.5KG463700, Pavir.8KG245400, Pavir.9KG503100, Pavir.1KG410500, Pavir.9NG763600, Pavir.6NG317300, Pavir.9NG355600, Pavir.9NG339000, Pavir.2NG566600, Pavir.9NG609000, Pavir.9NG394300, Pavir.7KG125700, Pavir.J209800, Pavir.5KG674400, Pavir.1NG159600, Pavir.9NG606500, Pavir.9NG813500, Pavir.2KG124300, Pavir.9KG339800, Pavir.5KG400500,
Pavir.9KG371100, Pavir.3KG109200, Pavir.2KG124500, Pavir.7NG090600, Pavir.1KG454800, Pavir.1KG104400, Pavir.5KG567700, Pavir.9NG687300, Pavir.5NG552100, Pavir.2NG401000, Pavir.1NG147500, Pavir.9KG177100, Pavir.J587900, Pavir.5KG321500, Pavir.2NG490700, Pavir.7NG395200, Pavir.6KG362500, Pavir.7NG394600, Pavir.4KG390600, Pavir.2NG441400, Pavir.9KG490600, Pavir.5KG325300, Pavir.2NG428400, Pavir.3NG017100, Pavir.9NG112100,
Pavir.3KG307400, Pavir.2KG532600, Pavir.8KG373800, Pavir.3NG137100, Pavir.3NG241600, Pavir.5KG020400, Pavir.9KG598000, Pavir.1NG489700, Pavir.9KG192500, Pavir.2NG129000, Pavir.5KG271400, Pavir.2KG450200, Pavir.5KG532600, Pavir.4KG312200, Pavir.8KG204000, Pavir.7KG353700, Pavir.6NG316400, Pavir.8NG188600, Pavir.4KG356300, Pavir.9NG620800, Pavir.5NG256200, Pavir.4KG272900, Pavir.6NG142100, Pavir.6KG399900, Pavir.4NG072000,
Pavir.8NG303500, Pavir.3NG167800, Pavir.3NG088900, Pavir.5KG664100, Pavir.2KG014700, Pavir.8KG049600, Pavir.6KG401400, Pavir.4NG189900, Pavir.2NG260800, Pavir.7KG156400, Pavir.9NG252300, Pavir.9NG099700, Pavir.4KG293900, Pavir.9NG033400, Pavir.1NG455000, Pavir.9KG391300, Pavir.6NG044800, Pavir.9NG043800, Pavir.3KG267800, Pavir.2KG193800, Pavir.7NG174200, Pavir.6KG068800, Pavir.6NG088800, Pavir.7NG318500, Pavir.5NG498900,
Pavir.3NG230100, Pavir.6NG235800, Pavir.5KG606400, Pavir.7NG215900, Pavir.2KG185000, Pavir.5NG515300, Pavir.4KG135300, Pavir.2KG566500, Pavir.J456100, Pavir.7KG022900, Pavir.1NG056100, Pavir.5NG234400, Pavir.1NG414600, Pavir.8KG022800, Pavir.2NG340100, Pavir.5KG183600, Pavir.8NG257500, Pavir.9NG412200, Pavir.8KG157000, Pavir.7KG159200, Pavir.2NG230500, Pavir.7KG061900, Pavir.2KG510300, Pavir.5NG471100, Pavir.4KG254300,
Pavir.7KG359700, Pavir.1KG254300, Pavir.2KG487600, Pavir.1NG439500, Pavir.2KG345700, Pavir.6KG299800, Pavir.4KG074900, Pavir.9NG391400, Pavir.7NG011300, Pavir.J174900, Pavir.5NG602700, Pavir.4NG184900, Pavir.5KG234200, Pavir.9KG224000, Pavir.2KG132100, Pavir.J251000, Pavir.6NG081400, Pavir.6NG230200, Pavir.5NG585800, Pavir.6KG038300, Pavir.7KG155500, Pavir.3NG159400, Pavir.9NG804500, Pavir.5NG419200, Pavir.4NG009900,
Pavir.5KG621000, Pavir.1NG268200, Pavir.2KG449600, Pavir.7NG325800, Pavir.4KG353600, Pavir.2NG330800, Pavir.2NG641100, Pavir.1KG288400, Pavir.9KG230900, Pavir.8NG155600, Pavir.5NG484400, Pavir.3NG259400, Pavir.5KG234100, Pavir.5NG214400, Pavir.4KG341800, Pavir.2NG455800, Pavir.8KG310100, Pavir.4KG256500, Pavir.4NG331200, Pavir.8NG214300, Pavir.1KG190200, Pavir.5NG185600, Pavir.9NG666100, Pavir.9KG096300, Pavir.9NG391800,
Pavir.5NG369600, Pavir.2KG262600, Pavir.8KG181100, Pavir.5NG533300, Pavir.J299000, Pavir.3NG185800, Pavir.9KG177400, Pavir.9NG828400, Pavir.2NG532100, Pavir.4NG239300, Pavir.5KG449000, Pavir.6NG334300, Pavir.8NG062700, Pavir.2KG314500, Pavir.9NG498700, Pavir.1NG007400, Pavir.3KG031600, Pavir.1KG320600, Pavir.9NG225500, Pavir.1NG399800, Pavir.7NG060000, Pavir.5NG411700, Pavir.4NG273800, Pavir.7KG136800, Pavir.3KG552800,
Pavir.3NG249500, Pavir.9NG149400, Pavir.1NG488600, Pavir.2KG037000, Pavir.2KG147400, Pavir.9NG151700, Pavir.7NG417100, Pavir.6NG297400, Pavir.1KG236700, Pavir.6NG082500, Pavir.9KG118800, Pavir.3NG060300, Pavir.1NG247500, Pavir.5KG277100, Pavir.4NG065200, Pavir.7KG170400, Pavir.1KG151300, Pavir.J141500, Pavir.4KG136700, Pavir.9KG277000, Pavir.9NG089900, Pavir.9NG647100, Pavir.5KG256500, Pavir.3KG386600, Pavir.7KG294700,
Pavir.8KG023000, Pavir.2NG222700, Pavir.5KG549300, Pavir.1KG245900, Pavir.9NG089300, Pavir.5NG478600, Pavir.J584400, Pavir.9NG756500, Pavir.2KG584800, Pavir.5KG279300, Pavir.9NG828100, Pavir.2KG443700, Pavir.2KG447800, Pavir.9NG562800, Pavir.3NG162000, Pavir.5KG543600, Pavir.8KG128300, Pavir.7NG151900, Pavir.8KG244600, Pavir.5KG619800, Pavir.J186000, Pavir.3KG097400, Pavir.8KG041800, Pavir.5NG480900, Pavir.1KG494200,
Pavir.9NG017600, Pavir.J467400, Pavir.6NG108900, Pavir.7NG208200, Pavir.5NG389500, Pavir.5KG737300, Pavir.6NG205500, Pavir.8KG234500, Pavir.5KG590700, Pavir.9NG424600, Pavir.9KG169400, Pavir.5NG220600, Pavir.4NG115600, Pavir.2NG434700, Pavir.1NG320300, Pavir.8NG355600, Pavir.4KG175000, Pavir.9NG535100, Pavir.3NG327300, Pavir.7KG262300, Pavir.9KG215500, Pavir.4NG086700, Pavir.3KG577000, Pavir.8KG090400, Pavir.9KG126000,
Pavir.7KG130900, Pavir.6NG177600, Pavir.9NG534200, Pavir.4NG185300, Pavir.3KG318300, Pavir.3KG075700, Pavir.4NG315200, Pavir.6KG397000, Pavir.1NG470200, Pavir.5KG633300, Pavir.6NG026300, Pavir.8KG084400, Pavir.J448600, Pavir.5KG185100, Pavir.5NG097000, Pavir.8NG101000, Pavir.6NG057300, Pavir.1NG211400, Pavir.2NG214400, Pavir.J340400, Pavir.4NG171100, Pavir.4NG121700, Pavir.5KG294400, Pavir.8KG374000, Pavir.9KG525000,
Pavir.3KG214200, Pavir.9NG684000, Pavir.6KG066700, Pavir.7NG252700, Pavir.9KG387300, Pavir.6KG078100, Pavir.4NG075700, Pavir.4NG097500, Pavir.2NG047300, Pavir.8NG228000, Pavir.9KG117100, Pavir.6KG241500, Pavir.1NG429100, Pavir.9NG485500, Pavir.9KG362200, Pavir.4KG158600, Pavir.7NG289300, Pavir.1NG554700, Pavir.5KG638300, Pavir.8NG235900, Pavir.4NG099300, Pavir.7KG167800, Pavir.7KG279000, Pavir.5NG369000, Pavir.3NG282400,
Pavir.9NG109800, Pavir.6NG027200, Pavir.2KG432200, Pavir.1NG517000, Pavir.2NG075500, Pavir.9NG070100, Pavir.8NG121200, Pavir.6NG142600, Pavir.3NG086000, Pavir.5KG518700, Pavir.1NG233800, Pavir.6KG398700, Pavir.9NG356900, Pavir.5KG018500, Pavir.7NG151200, Pavir.9KG407900, Pavir.1NG541900, Pavir.8NG027100, Pavir.8KG313700, Pavir.2NG563700, Pavir.2NG519900, Pavir.9KG224600, Pavir.5NG132500, Pavir.3NG149700, Pavir.9KG201800,
Pavir.2NG256000, Pavir.9NG739400, Pavir.3KG189200, Pavir.2NG290100, Pavir.2KG367400, Pavir.9NG273800, Pavir.1KG199000, Pavir.4NG180800, Pavir.5KG271800, Pavir.5KG756500, Pavir.3KG479700, Pavir.3NG209300, Pavir.4NG088100, Pavir.1NG064300, Pavir.5KG500300, Pavir.6KG311400, Pavir.2NG635100, Pavir.J060600, Pavir.4NG079900, Pavir.8NG172200, Pavir.9KG457300, Pavir.7NG164100, Pavir.2KG279100, Pavir.9NG483700, Pavir.6KG395100,
Pavir.9KG622700, Pavir.5KG625300, Pavir.2KG478900, Pavir.3NG043900, Pavir.6NG216900, Pavir.5KG129900, Pavir.2KG363500, Pavir.8NG338600, Pavir.3NG295200, Pavir.5NG368500, Pavir.9KG012900, Pavir.J503400, Pavir.1NG341500, Pavir.9NG218300, Pavir.1KG330600, Pavir.5NG368200, Pavir.5KG231900, Pavir.7NG264000, Pavir.5NG448300, Pavir.6KG375800, Pavir.8NG248900, Pavir.7KG358700, Pavir.9NG494100, Pavir.9KG430300, Pavir.4NG155000,
Pavir.5NG542900, Pavir.2KG435200, Pavir.5NG097400, Pavir.5NG548400, Pavir.6NG032000, Pavir.9KG301900, Pavir.9KG321300, Pavir.8KG162600, Pavir.7KG338500, Pavir.9NG839000, Pavir.J185400, Pavir.5NG155700, Pavir.2KG309000, Pavir.6NG079500, Pavir.8KG358200, Pavir.2KG547000, Pavir.J389900, Pavir.3KG023600, Pavir.5KG677700, Pavir.9NG287400, Pavir.5KG005800, Pavir.9KG460700, Pavir.6KG302000, Pavir.9NG700400, Pavir.7KG154600,
Pavir.9NG784900, Pavir.4NG168700, Pavir.J405600, Pavir.8KG366700, Pavir.1KG001400, Pavir.3KG050900, Pavir.6KG019100, Pavir.4NG016400, Pavir.5KG230000, Pavir.1KG447800, Pavir.3KG034400, Pavir.9KG204300, Pavir.7KG203900, Pavir.4NG213200, Pavir.3KG088500, Pavir.5KG157400, Pavir.3KG266400, Pavir.5KG706700, Pavir.J183000, Pavir.2KG014800, Pavir.2NG485100, Pavir.5KG590000, Pavir.7KG136300, Pavir.4KG320100, Pavir.3NG249200,
Pavir.2KG445000, Pavir.9KG275500, Pavir.5NG442400, Pavir.9NG014700, Pavir.3KG426500, Pavir.3NG257900, Pavir.1NG388600, Pavir.7NG243500, Pavir.6NG093500, Pavir.2NG475800, Pavir.4KG015600, Pavir.7NG361000, Pavir.1KG109500, Pavir.6KG314600, Pavir.1KG376700, Pavir.5NG242200, Pavir.8NG264200, Pavir.5KG328400, Pavir.8NG209200, Pavir.9NG020400, Pavir.2NG417000, Pavir.7NG332900, Pavir.9KG554200, Pavir.6KG071800, Pavir.8KG340200,
Pavir.1NG182800, Pavir.5KG006400, Pavir.2NG447000, Pavir.5KG767600, Pavir.3NG031600, Pavir.4KG167200, Pavir.3KG562000, Pavir.9NG368400, Pavir.5KG671700, Pavir.5KG004900, Pavir.5KG011700, Pavir.4NG251000, Pavir.2KG331500, Pavir.3NG242500, Pavir.2KG195200, Pavir.4KG034000, Pavir.3NG229300, Pavir.3KG571400, Pavir.4KG237600, Pavir.9NG502400, Pavir.6NG139600, Pavir.5KG732700, Pavir.J730400, Pavir.3KG410600, Pavir.1KG342200,
Pavir.1NG350400, Pavir.5KG109200, Pavir.6KG058300, Pavir.9NG060200, Pavir.1NG040200, Pavir.5KG206600, Pavir.9KG004000, Pavir.4NG028400, Pavir.2NG064200, Pavir.9NG280100
